A KEGG organism pathway
Organism: Ferrimonas balearica (Prokaryotes > Bacteria > other Gammaproteobacteria > Ferrimonas)
Projected from a reference pathway through KEGG orthologs, so not all of it need apply to this organism.

[Reactions]
Phenylpyruvate <=> L-Phenylalanine. L-Phenylalanine + 2-Oxoglutarate <=> Phenylpyruvate + L-Glutamate (R00694, EC 2.6.1.1, 2.6.1.9). Catalysed by aspartate aminotransferase: Fbal_1917; histidinol-phosphate aminotransferase: Fbal_3558, Fbal_1941, Fbal_1711.
Phenylpyruvate => 2-Hydroxyphenylacetate. Phenylpyruvate + Oxygen <=> 2-Hydroxyphenylacetate + CO2 (R01372, EC 1.13.11.27). Catalysed by 4-hydroxyphenylpyruvate dioxygenase: Fbal_2577.
L-Phenylalanine => N-Acetyl-L-phenylalanine. Acetyl-CoA + L-Phenylalanine <=> CoA + N-Acetyl-L-phenylalanine (R00693, EC 2.3.1.53). Catalysed by L-phenylalanine/L-methionine N-acetyltransferase: Fbal_0393.
L-Phenylalanine => 2-Phenylacetamide. L-Phenylalanine + Oxygen <=> 2-Phenylacetamide + CO2 (R00698, EC 1.11.1.21). Catalysed by catalase-peroxidase: Fbal_1689, Fbal_1463.
L-Phenylalanine => L-Tyrosine. Tetrahydrobiopterin + L-Phenylalanine + Oxygen <=> Dihydrobiopterin + L-Tyrosine + H2O (R01795, EC 1.14.16.1). Catalysed by phenylalanine-4-hydroxylase: Fbal_2580.

This pathway is Phenylalanine metabolism - Ferrimonas balearica.
KEGG pathway fbl00360
Class: Metabolism > Amino acid metabolism
